Organism: Nonomuraea wenchangensis. Proteins placed by automatic annotation (unreviewed entries).

Member: long-chain-fatty-acyl-CoA reductase (EC 1.2.1.50). Genes: SAMN05421811_115108 (A0A1I0LDA4)
  a long-chain fatty aldehyde + NADP(+) + CoA = a long-chain fatty acyl-CoA + NADPH + H(+) [RHEA:15437]

Pathway: fatty acid reduction for biolumincescence (lipid metabolism) in Nonomuraea wenchangensis.
